Gut microbiome atlas model msp_1151: Cyanoamino acid metabolism
Organism: unclassified Succinivibrionaceae (metagenomic species pangenome msp_1151)
4 reactions.
The model file names no subsystems; reactions are grouped by the subsystem or pathway that their identifiers have in BiGG, VMH, KEGG or MetaCyc, so a group may be only a fragment of its pathway.

reaction | equation | compartment | EC | gene rule | PMID
amygdalin beta-glucosidase | H2O + (R)-Amygdalin → D-Glucose + (R)-Prunasin | cytosol | 3.2.1.117 | - | -
(R)-Prunasin beta-D-glucohydrolase | H2O + (R)-Prunasin → D-Glucose + Mandelonitrile | cytosol | 3.2.1.118 | - | -
(5-Glutamyl)-peptide:amino-acid 5-glutamyltransferase | L-Glutamate + L-3-Cyanoalanine ⇌ H2O + gamma-Glutamyl-beta-cyanoalanine | cytosol | 2.3.2.2 | - | -
gamma-Glutamyl-beta-aminopropiononitrile amidohydrolase | L-Glutamate + 3-Aminopropiononitrile ⇌ H2O + gamma-Glutamyl-3-aminopropiononitrile | cytosol | 2.3.2.2 | - | -